Pathway: Tyrosine metabolism - Citrobacter sp. TSA-1
KEGG pathway cib00350
Organism: Citrobacter sp. TSA-1 (Prokaryotes > Bacteria > Enterobacteria > Citrobacter)
Genes are placed on KEGG's reference pathway by orthology. The organism may not use every step.
Class: Metabolism > Amino acid metabolism

Reactions:
* L-Tyrosine <=> 3-(4-Hydroxyphenyl)pyruvate. L-Tyrosine + 2-Oxoglutarate <=> 3-(4-Hydroxyphenyl)pyruvate + L-Glutamate (R00734, EC 2.6.1.1, 2.6.1.57, 2.6.1.9). Catalysed by aspartate aminotransferase: aspC (HF677_015200); histidinol-phosphate aminotransferase: hisC (HF677_009220); aromatic-amino-acid transaminase: tyrB (HF677_022015).
* 4-Maleylacetoacetate <=> 4-Fumarylacetoacetate (R03181, EC 5.2.1.2). Catalysed by maleylacetoacetate isomerase: maiA (HF677_008435).
* L-Tyrosine <=> Phenol. L-Tyrosine + H2O <=> Phenol + Pyruvate + Ammonia (R00728, EC 4.1.99.2). Catalysed by tyrosine phenol-lyase: HF677_020385.
* 2,5-Dihydroxybenzoate => Maleylpyruvate. 2,5-Dihydroxybenzoate + Oxygen <=> Maleylpyruvate (R02656, EC 1.13.11.4). Catalysed by gentisate 1,2-dioxygenase: gtdA (HF677_008425).
* 3-Fumarylpyruvate => Pyruvate + Fumarate. 3-Fumarylpyruvate + H2O <=> Fumarate + Pyruvate (R01085, EC 3.7.1.20). Catalysed by fumarylpyruvate hydrolase: HF677_008430.
* Succinate semialdehyde => Succinate. Succinate semialdehyde + NAD+ + H2O <=> Succinate + NADH + H+ (R00713, EC 1.2.1.16). Catalysed by succinate-semialdehyde dehydrogenase / glutarate-semialdehyde dehydrogenase: gabD (HF677_005440).
* Succinate semialdehyde => Succinate. Succinate semialdehyde + NADP+ + H2O <=> Succinate + NADPH + H+ (R00714, EC 1.2.1.16, 1.2.1.79). Catalysed by succinate-semialdehyde dehydrogenase / glutarate-semialdehyde dehydrogenase: gabD.
* (R)-3-(4-Hydroxyphenyl)lactate <=> 3-(4-Hydroxyphenyl)pyruvate. (R)-3-(4-Hydroxyphenyl)lactate + NAD+ <=> 3-(4-Hydroxyphenyl)pyruvate + NADH + H+ (R03337, EC 1.1.1.237). Catalysed by hydroxycarboxylate dehydrogenase B: HF677_015760.
* (R)-3-(4-Hydroxyphenyl)lactate <=> 3-(4-Hydroxyphenyl)pyruvate. (R)-3-(4-Hydroxyphenyl)lactate + NADP+ <=> 3-(4-Hydroxyphenyl)pyruvate + NADPH + H+ (R03339, EC 1.1.1.237). Catalysed by hydroxycarboxylate dehydrogenase B: HF677_015760.
* 3,4-Dihydroxyphenylethyleneglycol <=> 3,4-Dihydroxymandelaldehyde. 3,4-Dihydroxyphenylethyleneglycol + NAD+ <=> 3,4-Dihydroxymandelaldehyde + NADH + H+ (R04880, EC 1.1.1.1). Catalysed by alcohol dehydrogenase: fucO (HF677_022835); S-(hydroxymethyl)glutathione dehydrogenase / alcohol dehydrogenase: HF677_011430; acetaldehyde dehydrogenase / alcohol dehydrogenase: adhE (HF677_010830); alcohol dehydrogenase: yiaY (HF677_000680), fucO (HF677_022835).

Compounds on the reference map, across all species:
Pyruvate; Succinate; L-Tyrosine; Fumarate; Phenol; Acetoacetate; Succinate semialdehyde; 3,4-Dihydroxy-L-phenylalanine; Tyramine; Hydroquinone; Homogentisate; L-Noradrenaline; 2,5-Dihydroxybenzoate; 4-Hydroxyphenylacetate; L-Adrenaline; 4-Coumarate; Dopaquinone; 4-Maleylacetoacetate; 3,5-Diiodo-L-tyrosine; 4-Fumarylacetoacetate; 3,4-Dihydroxyphenylacetate; 3-(4-Hydroxyphenyl)pyruvate; Maleic acid; L-Dopachrome; Thyroxine; Rosmarinate; Maleylpyruvate; N-Methyltyramine; Triiodothyronine; 3-Fumarylpyruvate; 3-Iodo-L-tyrosine; 2-Oxohept-3-enedioate; 4-Chlorophenylacetate; Dopamine; 4-Hydroxyphenylacetaldehyde; (R)-3-(4-Hydroxyphenyl)lactate; 3,4-Dihydroxyphenylacetaldehyde; 3-(3,4-Dihydroxyphenyl)pyruvate; 5-Carboxy-2-oxohept-3-enedioate; 5,6-Dihydroxyindole-2-carboxylate; 5-Carboxymethyl-2-hydroxymuconate; 3-Amino-3-(4-hydroxyphenyl)propanoate; 2-Hydroxy-5-carboxymethylmuconate semialdehyde; 4-(L-Alanin-3-yl)-2-hydroxy-cis,cis-muconate 6-semialdehyde; 5-(L-Alanin-3-yl)-2-hydroxy-cis,cis-muconate 6-semialdehyde; 4-Hydroxyphenylacetyl-CoA; 2-Hydroxy-3-(4-hydroxyphenyl)propenoate; 3,4-Dihydroxyphenylethyleneglycol; 3,4-Dihydroxymandelaldehyde; 5,6-Dihydroxyindole; Indole-5,6-quinone; 3,4-Dihydroxymandelate; 3-Methoxy-4-hydroxyphenylacetaldehyde; Homovanillate; 3-Methoxy-4-hydroxyphenylglycolaldehyde; 3-Methoxy-4-hydroxymandelate; Gentisate aldehyde; 3-Methoxytyramine; L-Metanephrine; L-Normetanephrine; 3-Hydroxyphenylacetate; 3-Methoxy-4-hydroxyphenylethyleneglycol; 4-Hydroxyphenylacetylglutamic acid; p-Hydroxyphenylacetylglycine; 2-Hydroxyhepta-2,4-dienedioate; 2-Carboxy-2,3-dihydro-5,6-dihydroxyindole; 4-Hydroxyphenylethanol; Salidroside; Stizolobate; Stizolobinate; Hordenine; 2,4-Dihydroxyhept-2-enedioate; 3,4-Dihydroxyphenylpropanoate; Cysteinyldopa; Phaeomelanin; Eumelanin; 5,6-Indolequinone-2-carboxylic acid; (R)-3-(3,4-Dihydroxyphenyl)lactate; Atromentin

Related pathways:
* Citrate cycle (TCA cycle); Phenylalanine metabolism; Phenylalanine, tyrosine and tryptophan biosynthesis; Pyruvate metabolism; Dioxin degradation; Butanoate metabolism
